folate polyglutamylation II

Organism: Camellia sinensis
Source: TeaCyc enzyme list, placed on PMN pathways by enzyme name (computationally predicted pathway/genome database)

Reactions in order:
1. a tetrahydrofolate + n-1 H2O => 5,6,7,8-tetrahydrofolate + n-1 L-glutamate (EC 3.4.19.9; RXN-3741)
   enzyme: Folatepolyglutamate(n), encoded by CSS0012460
   follows step 2
2. a folylpolyglutamate(n) + L-glutamate + ATP => a folylpolyglutamate(n) + phosphate + ADP (EC 6.3.2.17; RXN-3742)
   no enzyme is linked to this step in the database

Genes (1): CSS0012460

Identifier: PWY-2161B-PMN
Pathway class: Folate Biosynthesis
Linked pathways: tetrahydrofolate biosynthesis II

Summary (from the reference record of this pathway):
General background: Folates represent key compounds involved in one-carbon metabolism including the biosynthesis of methionine, purines, thymidylate and panthotenate [PMID 11337394]. In general, tetrahydrofolates have a γ-linked polyglutamyl tail with up to seven residues linked to the first glutamate which are subject to ongoing synthesis and turnover [PMID 11960743]. The polyglutamyl tail has been discussed as critical pre-condition for enzyme activity; whereas in contrast to that most carriers prefer monoglutamates [PMID 11310973] About the pathway: There are two enzymes involved in this pathway, the folylpolyglutamate synthase that catalyzes the conversion of folates to polyglutamates and the γ-glutamyl hydrolase (also referred to as pteroyl-γ-glutamyl hydrolase that catalyzes the opposite reaction. Both folypolylglutamate synthase and γ-glutamyl hydrolase exist in Arabidopsis as small gene families. Three cDNA's encoded for folylpolyglutamate synthetase activity (FPGS) but did not exhibit any dihydrofolate synthetase activity (DHFS). The FPGS in generating the polyglutamylated isoforms prevent the transport of unconjugated tetrahydrofolates and process their cell-compartment-dependent biosynthesis [PMID 11752472]. The γ-glutamyl hydrolase has been shown to exist in Arabidopsis in a small family of genes that are tandemly arranged on chromosome 1. Two out of those three genes encoding for the hydrolase have been recombinant expressed and partially characterized in E. coli. They differ in terms of their cleavage pattern indicating that they may complement each other in hydrolyzing the polyglutamyl tail in vivo [PMID 15961386]. It is also interesting to notice the finding that folate deglutamylation may occur extracellularly in plants although the physiological meaning remains to be determined [PMID 8912628].
